Lycopene biosynthesis in Planktothrix serta PCC 8927

Class: Carotenoid biosynthesis. Proteins placed by automatic annotation (unreviewed entries).

Member: 9,9'-di-cis-zeta-carotene desaturase (EC 1.3.5.6). Genes: crtQ (PL8927_830030, A0A7Z9BXK3)
  9,9'-di-cis-zeta-carotene + 2 a quinone = 7,7',9,9'-tetra-cis-lycopene + 2 a quinol [RHEA:30955]
Other members. Genes: pds (PL8927_270124, A0A7Z9BHC7)
